L-tryptophan biosynthesis in Metarhizium album ARSEF 1941

Class: Amino-acid biosynthesis. Proteins placed by automatic annotation (unreviewed entries).

Sub-pathway: L-tryptophan from chorismate
Step 4 of 5: indole-3-glycerol-phosphate synthase (EC 4.1.1.48); phosphoribosylanthranilate isomerase (EC 5.3.1.24); anthranilate synthase (EC 4.1.3.27). Genes: MAM_01516 (A0A0B2X4T7)
  1-(2-carboxyphenylamino)-1-deoxy-D-ribulose 5-phosphate + H(+) = (1S,2R)-1-C-(indol-3-yl)glycerol 3-phosphate + CO2 + H2O [RHEA:23476]
  N-(5-phospho-beta-D-ribosyl)anthranilate = 1-(2-carboxyphenylamino)-1-deoxy-D-ribulose 5-phosphate [RHEA:21540]
  chorismate + L-glutamine = anthranilate + pyruvate + L-glutamate + H(+) [RHEA:21732]
Step 5 of 5: tryptophan synthase (EC 4.2.1.20). Genes: MAM_02951 (A0A0B2WZ25)
  (1S,2R)-1-C-(indol-3-yl)glycerol 3-phosphate + L-serine = D-glyceraldehyde 3-phosphate + L-tryptophan + H2O [RHEA:10532]

Not placed at a step:
Other members. Genes: MAM_01007 (A0A0B2X9K7)
